Organism: Schrenkiella parvula
Source: MapMan bin assignment (PLAZA 5.0)

Genes assigned to this bin (6):
Sp1g01710, Sp1g27850, Sp3g02090, Sp4g15430, Sp6g27200, Sp7g37560

MapMan bin: Cell wall organisation > hemicellulose > heteromannan > biosynthesis > mannan synthase activities > mannan synthase (CSLD)
Identifier: 21.2.3.1.1.2
Parent bin: Cell wall organisation > hemicellulose > heteromannan > biosynthesis > mannan synthase activities
